Organism: Massilia eburnea. Proteins placed by automatic annotation (unreviewed entries).

Sub-pathway: glycolate from 2-phosphoglycolate
Step 1 of 1: phosphoglycolate phosphatase (EC 3.1.3.18). Genes: GM658_23705 (A0A6L6QN29)
  2-phosphoglycolate + H2O = glycolate + phosphate [RHEA:14369]

Pathway: glycolate biosynthesis (organic acid metabolism) in Massilia eburnea.
